D-Amino acid metabolism - Shewanella eurypsychrophilus
KEGG pathway seur00470
Organism: Shewanella eurypsychrophilus (Prokaryotes > Bacteria > other Gammaproteobacteria > Shewanella)
Projected from a reference pathway through KEGG orthologs, so not all of it need apply to this organism.
Class: Metabolism > Metabolism of other amino acids

Hydroxyproline degradation, trans-4-hydroxy-L-proline => 2-oxoglutarate (module M00948, complete in this genome):
(1) Hydroxyproline <=> cis-4-Hydroxy-D-proline (R03296, EC 5.1.1.8). Catalysed by 4-hydroxyproline epimerase: FM038_25745.
(2) cis-4-Hydroxy-D-proline => 1-Pyrroline-4-hydroxy-2-carboxylate. cis-4-Hydroxy-D-proline + Acceptor <=> 1-Pyrroline-4-hydroxy-2-carboxylate + Reduced acceptor (R11428, EC 1.5.99.-). Catalysed by D-hydroxyproline dehydrogenase: FM038_25730.
(3) 1-Pyrroline-4-hydroxy-2-carboxylate => 2,5-Dioxopentanoate. 1-Pyrroline-4-hydroxy-2-carboxylate + H2O <=> 2,5-Dioxopentanoate + Ammonia (R02280, EC 3.5.4.22). Catalysed by 1-pyrroline-4-hydroxy-2-carboxylate deaminase: FM038_25720, FM038_25740.
(4) 2,5-Dioxopentanoate => 2-Oxoglutarate. 2,5-Dioxopentanoate + NADP+ + H2O <=> 2-Oxoglutarate + NADPH + H+ (R00264, EC 1.2.1.26). Catalysed by 2,5-dioxopentanoate dehydrogenase: FM038_25750.

Further reactions:
  L-Arginine <=> D-Arginine (R00567, EC 5.1.1.10). Catalysed by amino-acid racemase: FM038_009550.
  L-Alanine <=> D-Alanine (R00401, EC 5.1.1.1). Catalysed by alanine racemase: alr (FM038_021470).
  D-Alanine => D-Alanyl-D-alanine. ATP + 2 D-Alanine <=> ADP + Orthophosphate + D-Alanyl-D-alanine (R01150, EC 6.3.2.4). Catalysed by D-alanine-D-alanine ligase: FM038_010710.
  L-Glutamine <=> D-Glutamine (R00579, EC 5.1.1.10). Catalysed by amino-acid racemase: FM038_009550.
  D-Glutamine => D-Glutamate. D-Glutamine + H2O <=> D-Glutamate + Ammonia (R01579, EC 3.5.1.2). Catalysed by glutaminase: glsB (FM038_006345).
  D-Glutamate => UDP-N-acetylmuramoyl-L-alanyl-D-glutamate. ATP + UDP-N-acetylmuramoyl-L-alanine + D-Glutamate <=> ADP + Orthophosphate + UDP-N-acetylmuramoyl-L-alanyl-D-glutamate (R02783, EC 6.3.2.9). Catalysed by UDP-N-acetylmuramoylalanine--D-glutamate ligase: murD (FM038_001790).
  L-Glutamate <=> D-Glutamate (R00260, EC 5.1.1.3). Catalysed by glutamate racemase: murI (FM038_024175).
  L-Serine <=> D-Serine (R00589, EC 5.1.1.10). Catalysed by amino-acid racemase: FM038_009550.
  L-Ornithine <=> D-Ornithine (R00672, EC 5.1.1.10). Catalysed by amino-acid racemase: FM038_009550.
  D-Phenylalanine => Phenylpyruvate. D-Phenylalanine + H2O + Quinone <=> Phenylpyruvate + Ammonia + Hydroquinone (R01374, EC 1.4.5.1). Catalysed by D-amino-acid dehydrogenase: FM038_019350.
  L-Cysteine <=> D-Cysteine (R00903, EC 5.1.1.10). Catalysed by amino-acid racemase: FM038_009550.
  L-Proline <=> D-Proline (R01255, EC 5.1.1.4). Catalysed by proline racemase: FM038_25735.
  LL-2,6-Diaminoheptanedioate <=> meso-2,6-Diaminoheptanedioate (R02735, EC 5.1.1.7). Catalysed by diaminopimelate epimerase: dapF (FM038_002530).
  meso-2,6-Diaminoheptanedioate => L-Lysine. meso-2,6-Diaminoheptanedioate <=> L-Lysine + CO2 (R00451, EC 4.1.1.20). Catalysed by diaminopimelate decarboxylase: lysA (FM038_002525).
  L-Lysine <=> D-Lysine (R00460, EC 5.1.1.10). Catalysed by amino-acid racemase: FM038_009550.

Modules complete in this genome:
  Hydroxyproline degradation, trans-4-hydroxy-L-proline => 2-oxoglutarate (M00948)
